# Carbon fixation in photosynthetic organisms - Paenimyroides ceti
KEGG pathway pcet00710
Organism: Paenimyroides ceti (Prokaryotes > Bacteria > Bacteroidota > Paenimyroides)
Derived from the reference map by orthology, which does not show that the pathway is active here.
Only part of this genome's gene assignments is listed here.
Class: Metabolism > Energy metabolism

Reactions
  D-Erythrose 4-phosphate + D-Fructose 6-phosphate => Sedoheptulose 7-phosphate + D-Glyceraldehyde 3-phosphate. Sedoheptulose 7-phosphate + D-Glyceraldehyde 3-phosphate <=> D-Erythrose 4-phosphate + D-Fructose 6-phosphate (R08575, EC 2.2.1.2). Catalysed by transaldolase: fsa (ACKVMI_03170).
  Oxaloacetate => Phosphoenolpyruvate. ATP + Oxaloacetate <=> ADP + Phosphoenolpyruvate + CO2 (R00341, EC 4.1.1.49). Catalysed by phosphoenolpyruvate carboxykinase (ATP): pckA (ACKVMI_08445).
